Pathway: Pyrimidine metabolism - Streptococcus macedonicus
KEGG pathway smn00240
Organism: Streptococcus macedonicus (Prokaryotes > Bacteria > Bacilli > Streptococcus)
Projected from a reference pathway through KEGG orthologs, so not all of it need apply to this organism.
Class: Metabolism > Nucleotide metabolism

## Pyrimidine deoxyribonucleotide biosynthesis, UDP => dTTP (module M00938, complete in this genome)
1. UDP => dUDP. dUDP + Thioredoxin disulfide + H2O <=> Thioredoxin + UDP (R02018, EC 1.17.4.1). Catalysed by ribonucleoside-diphosphate reductase alpha chain: nrdE (SMA_0490), nrdE (SMA_0649); ribonucleoside-diphosphate reductase beta chain: nrdF (SMA_0491), nrdF (SMA_0493), nrdF (SMA_0648).
2. dUDP <=> dUTP. ATP + dUDP <=> ADP + dUTP (R02331, EC 2.7.4.6). Catalysed by nucleoside-diphosphate kinase: ndk (SMA_1445).
3. dUTP => dUMP. dUTP + H2O <=> dUMP + Diphosphate (R02100, EC 3.6.1.23). Catalysed by dUTP diphosphatase: dut (SMA_2050).
4. dUMP => dTMP. dUMP + 5,10-Methylenetetrahydrofolate <=> Dihydrofolate + dTMP (R02101, EC 2.1.1.45). Catalysed by thymidylate synthase: thyA (SMA_1187).
5. dTMP => dTDP. ATP + dTMP <=> ADP + dTDP (R02094, EC 2.7.4.9). Catalysed by dTMP kinase: tmk (SMA_1661).
6. dTDP <=> dTTP. ATP + dTDP <=> ADP + dTTP (R02093, EC 2.7.4.6). Catalysed by nucleoside-diphosphate kinase: ndk.

## Pyrimidine ribonucleotide biosynthesis, UMP => UDP/UTP,CDP/CTP (module M00052, complete in this genome)
1. UMP <=> UDP. ATP + UMP <=> ADP + UDP (R00158, EC 2.7.4.22). Catalysed by uridylate kinase: pyrH (SMA_1620).
2. UDP <=> UTP. ATP + UDP <=> ADP + UTP (R00156, EC 2.7.4.6). Catalysed by nucleoside-diphosphate kinase: ndk.
3. UTP => CTP. ATP + UTP + Ammonia <=> ADP + Orthophosphate + CTP (R00571, EC 6.3.4.2). Catalysed by CTP synthase: pyrG (SMA_0292). Alternatively: ATP + UTP + L-Glutamine + H2O <=> ADP + Orthophosphate + CTP + L-Glutamate (R00573, EC 6.3.4.2). Catalysed by CTP synthase: pyrG.
4. CTP <=> CDP. ATP + CDP <=> ADP + CTP (R00570, EC 2.7.4.6). Catalysed by nucleoside-diphosphate kinase: ndk.

## Deoxyribonucleotide biosynthesis, ADP/GDP/CDP/UDP => dATP/dGTP/dCTP/dUTP (module M00053, complete in this genome)
1. ADP => dADP. dADP + Thioredoxin disulfide + H2O <=> Thioredoxin + ADP (R02017, EC 1.17.4.1). Catalysed by ribonucleoside-diphosphate reductase alpha chain: nrdE; ribonucleoside-diphosphate reductase beta chain: nrdF.
2. dADP => dATP. ATP + dADP <=> ADP + dATP (R01137, EC 2.7.4.6). Catalysed by nucleoside-diphosphate kinase: ndk.
3. New starting compound: GDP => dGDP. dGDP + Thioredoxin disulfide + H2O <=> GDP + Thioredoxin (R02019, EC 1.17.4.1). Catalysed by ribonucleoside-diphosphate reductase alpha chain: nrdE; ribonucleoside-diphosphate reductase beta chain: nrdF.
4. dGDP => dGTP. ATP + dGDP <=> ADP + dGTP (R01857, EC 2.7.4.6). Catalysed by nucleoside-diphosphate kinase: ndk.
5. New starting compound: CDP => dCDP. dCDP + Thioredoxin disulfide + H2O <=> Thioredoxin + CDP (R02024, EC 1.17.4.1). Catalysed by ribonucleoside-diphosphate reductase alpha chain: nrdE; ribonucleoside-diphosphate reductase beta chain: nrdF.
6. dCDP <=> dCTP. ATP + dCDP <=> ADP + dCTP (R02326, EC 2.7.4.6). Catalysed by nucleoside-diphosphate kinase: ndk.
7. New starting compound: UDP => dUDP. Reaction R02018 (nrdE, nrdF), as in step 1 of module M00938.
8. dUDP <=> dUTP. Reaction R02331 (ndk), as in step 2 of module M00938.

## De novo pyrimidine biosynthesis, glutamine (+ PRPP) => UMP (module M00051, partly present)
1. L-Glutamine => Carbamoyl phosphate. 2 ATP + L-Glutamine + HCO3- + H2O <=> 2 ADP + Orthophosphate + L-Glutamate + Carbamoyl phosphate (R00575, EC 6.3.5.5). Catalysed by carbamoyl-phosphate synthase large subunit: carB (SMA_1260); carbamoyl-phosphate synthase small subunit: carA (SMA_1261).
2. Carbamoyl phosphate => N-Carbamoyl-L-aspartate. Carbamoyl phosphate + L-Aspartate <=> Orthophosphate + N-Carbamoyl-L-aspartate (R01397, EC 2.1.3.2). Catalysed by aspartate carbamoyltransferase catalytic subunit: pyrB (SMA_1262).
3. N-Carbamoyl-L-aspartate <=> (S)-Dihydroorotate. (S)-Dihydroorotate + H2O <=> N-Carbamoyl-L-aspartate (R01993, EC 3.5.2.3). Catalysed by dihydroorotase: pyrC (SMA_0886).
4. (S)-Dihydroorotate <=> Orotate. (S)-Dihydroorotate + Fumarate <=> Orotate + Succinate (R01867, EC 1.3.98.1). Catalysed by dihydroorotate dehydrogenase (fumarate): pyrD (SMA_0601). Alternatively: (S)-Dihydroorotate + NAD+ <=> Orotate + H+ + NADH (R01869, EC 1.3.1.14). Catalysed by dihydroorotate dehydrogenase electron transfer subunit: pyrK (SMA_0878); dihydroorotate dehydrogenase (NAD+) catalytic subunit: pyrDB (SMA_0879).
5. Orotate + 5-Phospho-alpha-D-ribose 1-diphosphate <=> Orotidine 5'-phosphate. Orotidine 5'-phosphate + Diphosphate <=> Orotate + 5-Phospho-alpha-D-ribose 1-diphosphate (R01870, EC 2.4.2.10). Catalysed by orotate phosphoribosyltransferase: pyrE (SMA_0882).
6. Orotidine 5'-phosphate => UMP. Orotidine 5'-phosphate <=> UMP + CO2 (R00965, EC 4.1.1.23). Catalysed by orotidine-5'-phosphate decarboxylase: pyrF (SMA_0880).

## Further reactions
  3-Oxopropanoate => 3-Hydroxypropanoate. 3-Hydroxypropanoate + NADP+ <=> 3-Oxopropanoate + NADPH + H+ (R09289, EC 1.1.1.-). Catalysed by 3-hydroxy acid dehydrogenase / malonic semialdehyde reductase: SMA_0943.
  Uracil => UMP. UMP + Diphosphate <=> Uracil + 5-Phospho-alpha-D-ribose 1-diphosphate (R00966, EC 2.4.2.9). Catalysed by uracil phosphoribosyltransferase: upp (SMA_1672); pyrimidine operon attenuation protein / uracil phosphoribosyltransferase: pyrR (SMA_1264).
  UMP => Uridine. UMP + H2O <=> Uridine + Orthophosphate (R00963, EC 3.1.3.-). Catalysed by pyrimidine 5'-nucleotidase: SMA_0825.
  Uridine => UMP. ATP + Uridine <=> ADP + UMP (R00964, EC 2.7.1.48). Catalysed by uridine kinase: udk (SMA_0697).
  Uridine => UMP. UTP + Uridine <=> UDP + UMP (R00967). Catalysed by uridine kinase: udk.
  Uridine => UMP. GTP + Uridine <=> GDP + UMP (R00968, EC 2.7.1.48). Catalysed by uridine kinase: udk.
  Uridine => UMP. ITP + Uridine <=> IDP + UMP (R00970). Catalysed by uridine kinase: udk.
  Uridine => UMP. dGTP + Uridine <=> dGDP + UMP (R01880). Catalysed by uridine kinase: udk.
  Uridine => UMP. dTTP + Uridine <=> dTDP + UMP (R02097). Catalysed by uridine kinase: udk.
  Uridine => UMP. dCTP + Uridine <=> dCDP + UMP (R02327). Catalysed by uridine kinase: udk.
  Uridine => UMP. dUTP + Uridine <=> dUDP + UMP (R02332). Catalysed by uridine kinase: udk.
  dUMP => dUDP. ATP + dUMP <=> ADP + dUDP (R02098, EC 2.7.4.9). Catalysed by dTMP kinase: tmk.
  dUMP => Deoxyuridine. dUMP + H2O <=> Deoxyuridine + Orthophosphate (R02102, EC 3.1.3.-). Catalysed by pyrimidine 5'-nucleotidase: SMA_0825.
  Deoxyuridine => dUMP. ATP + Deoxyuridine <=> ADP + dUMP (R02099, EC 2.7.1.21). Catalysed by thymidine kinase: tdk (SMA_0963).
  dTMP => Thymidine. dTMP + H2O <=> Thymidine + Orthophosphate (R01569, EC 3.1.3.-). Catalysed by pyrimidine 5'-nucleotidase: SMA_0825.
  Thymidine => dTMP. ATP + Thymidine <=> ADP + dTMP (R01567, EC 2.7.1.21). Catalysed by thymidine kinase: tdk.
  UTP => dUTP. UTP + Formate <=> dUTP + CO2 + H2O (R11635, EC 1.1.98.6). Catalysed by ribonucleoside-triphosphate reductase (formate): nrdD (SMA_2105).
  Cytidine => CMP. ATP + Cytidine <=> ADP + CMP (R00513, EC 2.7.1.48). Catalysed by uridine kinase: udk.
  CMP => Cytidine. CMP + H2O <=> Cytidine + Orthophosphate (R00511, EC 3.1.3.-). Catalysed by pyrimidine 5'-nucleotidase: SMA_0825.
  Cytidine => CMP. UTP + Cytidine <=> UDP + CMP (R00516). Catalysed by uridine kinase: udk.
  CMP <=> CDP. ATP + CMP <=> ADP + CDP (R00512, EC 2.7.4.25). Catalysed by CMP/dCMP kinase: cmk (SMA_1293).
  dCMP => dUMP. dCMP + H2O <=> dUMP + Ammonia (R01663, EC 3.5.4.12). Catalysed by dCMP deaminase: comEB (SMA_1810).
  dCMP => Deoxycytidine. dCMP + H2O <=> Deoxycytidine + Orthophosphate (R01664, EC 3.1.3.-). Catalysed by pyrimidine 5'-nucleotidase: SMA_0825.
  dCMP <=> dCDP. ATP + dCMP <=> ADP + dCDP (R01665, EC 2.7.4.25). Catalysed by CMP/dCMP kinase: cmk.
  2'-Deoxy-5-hydroxymethylcytidine-5'-diphosphate => 2'-Deoxy-5-hydroxymethylcytidine-5'-triphosphate. 2'-Deoxy-5-hydroxymethylcytidine-5'-diphosphate + ATP <=> 2'-Deoxy-5-hydroxymethylcytidine-5'-triphosphate + ADP (R00139, EC 2.7.4.6). Catalysed by nucleoside-diphosphate kinase: ndk.
  Cytidine => CMP. GTP + Cytidine <=> GDP + CMP (R00517, EC 2.7.1.48). Catalysed by uridine kinase: udk.
  Cytidine => CMP. dATP + Cytidine <=> dADP + CMP (R01548). Catalysed by uridine kinase: udk.
  Cytidine => CMP. dGTP + Cytidine <=> dGDP + CMP (R02091). Catalysed by uridine kinase: udk.
  Cytidine => CMP. dCTP + Cytidine <=> dCDP + CMP (R02371). Catalysed by uridine kinase: udk.
  Cytidine => CMP. dUTP + Cytidine <=> dUDP + CMP (R02372). Catalysed by uridine kinase: udk.
  CTP => dCTP. CTP + Formate <=> dCTP + CO2 + H2O (R11636, EC 1.1.98.6). Catalysed by ribonucleoside-triphosphate reductase (formate): nrdD.

## Modules complete in this genome
  Pyrimidine ribonucleotide biosynthesis, UMP => UDP/UTP,CDP/CTP (M00052)
  Deoxyribonucleotide biosynthesis, ADP/GDP/CDP/UDP => dATP/dGTP/dCTP/dUTP (M00053)
  Pyrimidine deoxyribonucleotide biosynthesis, UDP => dTTP (M00938)
